Organism: Soonwooa buanensis. Proteins placed by automatic annotation (unreviewed entries).

Sub-pathway: lipid IV(A) from (3R)-3-hydroxytetradecanoyl-[acyl-carrier-protein] and UDP-N-acetyl-alpha-D-glucosamine
Step 2 of 6: UDP-3-O-acyl-N-acetylglucosamine deacetylase (EC 3.5.1.108); 3-hydroxyacyl-[acyl-carrier-protein] dehydratase (EC 4.2.1.59). Genes: fabZ (SAMN05660477_01891, A0A1T5F7U5)
  a UDP-3-O-[(3R)-3-hydroxyacyl]-N-acetyl-alpha-D-glucosamine + H2O = a UDP-3-O-[(3R)-3-hydroxyacyl]-alpha-D-glucosamine + acetate [RHEA:67816]
  a (3R)-hydroxyacyl-[ACP] = a (2E)-enoyl-[ACP] + H2O [RHEA:13097]
Step 6 of 6: tetraacyldisaccharide 4'-kinase (EC 2.7.1.130). Genes: lpxK (SAMN05660477_00671, A0A1T5DF45)
  a lipid A disaccharide + ATP = a lipid IVA + ADP + H(+) [RHEA:67840]

Pathway: lipid IV(A) biosynthesis (glycolipid biosynthesis) in Soonwooa buanensis.
